Type III secretion system in Ferrigenium kumadai An22

Genome GCF_018324385.1 (Betaproteobacteria); 7 of 37 orthologous groups present.

- FlgN, Flagellar biosynthesis/type III secretory pathway chaperone FlgN (COG3418): FGKAn22_RS02265 (WP_212786368.1, 156 aa)
- MltE, Lytic murein transglycosylase or regulatory protein (may contain LysM/invasin domain), includes type III secretion system proteins IagB/IpgF/YsaH (COG0741): FGKAn22_RS00990 (WP_212786140.1, 642 aa), FGKAn22_RS01450 (WP_212786222.1, 410 aa), FGKAn22_RS07110 (WP_246487355.1, 195 aa), FGKAn22_RS08685 (WP_212787194.1, 216 aa)
- SctL, Flagellar biosynthesis/Type III secretion system stator protein FliH/YscL/OrgB/HrpE, SctL family (COG1317): FGKAn22_RS02390 (WP_212786391.1, 213 aa)
- SctN, Flagellar biosynthesis/Type III secretion system ATPase FliI/YscN/InvC/EscN, SctN family (COG1157): FGKAn22_RS02385 (WP_246487440.1, 466 aa)
- SctQ, Flagellar biosynthesis/Type III secretion system protein FliN/YscQ/SpaO/HrcQ, SctQ family (COG1886): FGKAn22_RS02360 (WP_212786385.1, 136 aa)
- YlqH, Type III secretion system substrate exporter, FlhB-like (COG2257): FGKAn22_RS02415 (WP_212786396.1, 100 aa)
- YopM, Type III secretion system effector YopM, contains leucine-rich repeats (COG4886): FGKAn22_RS12200 (WP_212785906.1, 451 aa)
Not found in this genome: LcrH (COG6021), LcrQ (COG6030), SctA (COG6009), SctB (COG6010), SctD (COG6011), SctE (COG5613), SctF (COG6012), SctG (COG3126), SctI (COG6013), SctJ (COG4669), SctK (COG6014), SctO (COG6015), SctP (COG6016), SctR (COG4790), SctS (COG4794), SctT (COG4791), SctU (COG4792), SctV (COG4789), SctW (COG6017), SycN (COG6023), TyeA (COG6024), YopE (COG6025), YopH (COG5599), YopP (COG6026), YopR (COG6028), YopT (COG6029), YscB (COG6020), YscE (COG6019), YscG (COG6018), YscX (COG6022)
